Pathway: RNA polymerase - Oppia nitens
KEGG pathway ont03020
Organism: Oppia nitens (Eukaryotes > Animals > other Arthropods > Chelicerates)
Derived from the reference map by orthology, which does not show that the pathway is active here.
Only part of this genome's gene assignments is listed here.
Class: Genetic Information Processing > Transcription

Genes:
  Rpb5 (128959598): DNA-directed RNA polymerases I, II, and III subunit RPABC1 [K03013]
  RpII18 (128963125): DNA-directed RNA polymerases I, II, and III subunit RPABC2 [K03014]
  Rpb8 (128961044): DNA-directed RNA polymerases I, II, and III subunit RPABC3 [K03016]
  Polr3H (128958818): DNA-directed RNA polymerase III subunit RPC8 [K03022]
